Formaldehyde degradation in Paenirhizobium selenitireducens ATCC BAA-1503

Class: One-carbon metabolism. Proteins placed by automatic annotation (unreviewed entries).

Sub-pathway: formate from formaldehyde (glutathione route)
Step 1 of 3: S-(hydroxymethyl)glutathione synthase (EC 4.4.1.22). Genes: gfa (RHIZ70_561, A0A376ABK8)
  S-(hydroxymethyl)glutathione = glutathione + formaldehyde [RHEA:22488]
